Organism: Rhipicephalus pulchellus. Proteins placed by automatic annotation (unreviewed entries).

Sub-pathway: pyridoxal 5'-phosphate from pyridoxal
Step 1 of 1: pyridoxal kinase (EC 2.7.1.35). Genes: L7MDJ6
  pyridoxal + ATP = pyridoxal 5'-phosphate + ADP + H(+) [RHEA:10224]
  pyridoxamine + ATP = pyridoxamine 5'-phosphate + ADP + H(+) [RHEA:25104]
  pyridoxine + ATP = pyridoxine 5'-phosphate + ADP + H(+) [RHEA:25108]
Step 1 of 1: pyridoxal kinase (EC 2.7.1.35). Genes: L7MHB0, L7MJS6
  pyridoxal + ATP = pyridoxal 5'-phosphate + ADP + H(+) [RHEA:10224]
  pyridoxine + ATP = pyridoxine 5'-phosphate + ADP + H(+) [RHEA:25108]
  pyridoxamine + ATP = pyridoxamine 5'-phosphate + ADP + H(+) [RHEA:25104]

Not placed at a step:
Other members. Genes: L7M422

Pathway: pyridoxal 5'-phosphate salvage (cofactor metabolism) in Rhipicephalus pulchellus.
